Photosynthesis > calvin cycle > ribulose-1,5-bisphosphat carboxylase/oxygenase (RuBisCo) activity > RuBisCo heterodimer
Magnolia biondii, MapMan bin assignment (PLAZA 5.0)

Identifier: 1.2.1.1
Parent bin: Photosynthesis > calvin cycle > ribulose-1,5-bisphosphat carboxylase/oxygenase (RuBisCo) activity
Child terms with annotated genes: Photosynthesis > calvin cycle > ribulose-1,5-bisphosphat carboxylase/oxygenase (RuBisCo) activity > RuBisCo heterodimer > small subunit (3)

Photosynthesis > calvin cycle > ribulose-1,5-bisphosphat carboxylase/oxygenase (RuBisCo) activity > RuBisCo heterodimer > small subunit (3):
MBI10_g16031_MAGBIO, MBI16_g31782_MAGBIO, MBI16_g35166_MAGBIO
